Organism: Candidatus Phycosocius bacilliformis. Proteins placed by automatic annotation (unreviewed entries).

Sub-pathway: lipid IV(A) from (3R)-3-hydroxytetradecanoyl-[acyl-carrier-protein] and UDP-N-acetyl-alpha-D-glucosamine
Step 2 of 6: UDP-3-O-acyl-N-acetylglucosamine deacetylase (EC 3.5.1.108). Genes: lpxC (PbB2_02601, A0A2P2ECZ5)
  a UDP-3-O-[(3R)-3-hydroxyacyl]-N-acetyl-alpha-D-glucosamine + H2O = a UDP-3-O-[(3R)-3-hydroxyacyl]-alpha-D-glucosamine + acetate [RHEA:67816]
Step 6 of 6: tetraacyldisaccharide 4'-kinase (EC 2.7.1.130). Genes: lpxK (PbB2_01084, A0A2P2E8M9)
  a lipid A disaccharide + ATP = a lipid IVA + ADP + H(+) [RHEA:67840]

Pathway: lipid IV(A) biosynthesis (glycolipid biosynthesis) in Candidatus Phycosocius bacilliformis.
